# Protein homeostasis > proteolysis > serine-type peptidase activities

Organism: Chlamydomonas reinhardtii
Source: MapMan bin assignment (PLAZA 5.0)

Protein homeostasis > proteolysis > serine-type peptidase activities > S8-class protease (subtilisin) families (2):
CHLRE_14g628800v5, CHLRE_16g675350v5

Protein homeostasis > proteolysis > serine-type peptidase activities > S9-class plastidial glutamyl peptidase (CGEP) (2):
- CHLRE_07g313122v5 (uncharacterized protein)
- CHLRE_14g629102v5 (uncharacterized protein)

Protein homeostasis > proteolysis > serine-type peptidase activities > S10-class serine carboxypeptidase (SCPL) (8):
- CHLRE_01g011300v5 (uncharacterized protein)
- CHLRE_01g037000v5 (uncharacterized protein)
- CHLRE_02g079300v5 (uncharacterized protein)
- CHLRE_02g116500v5 (uncharacterized protein)
- CHLRE_06g279400v5 (uncharacterized protein)
- CHLRE_07g313164v5 (uncharacterized protein)
- CHLRE_09g414800v5 (uncharacterized protein)
- CHLRE_17g746597v5 (uncharacterized protein)

Protein homeostasis > proteolysis > serine-type peptidase activities > S1-class protease (Deg) (14):
CHLRE_12g548200v5, CHLRE_13g579901v5, CHLRE_14g630550v5, CHLRE_02g088400v5, CHLRE_12g498500v5, CHLRE_02g110600v5, CHLRE_03g180650v5, CHLRE_03g200655v5, CHLRE_14g617600v5, CHLRE_03g203730v5, CHLRE_01g028350v5, CHLRE_06g293516v5, CHLRE_01g013300v5, CHLRE_02g092000v5

Protein homeostasis > proteolysis > serine-type peptidase activities > S16-class protease (LON) (3):
CHLRE_02g141550v5, CHLRE_06g281350v5, CHLRE_17g716850v5

Protein homeostasis > proteolysis > serine-type peptidase activities > S49-class plastidial protease (SppA) (1):
CHLRE_10g444550v5

Protein homeostasis > proteolysis > serine-type peptidase activities > S54-class protease (RBL)) (8):
CHLRE_01g050350v5 CHLRE_03g144727v5 CHLRE_03g204400v5 CHLRE_08g386050v5 CHLRE_11g467677v5 CHLRE_16g664801v5 CHLRE_16g690900v5 CHLRE_17g706850v5

Protein homeostasis > proteolysis > serine-type peptidase activities > S28-class serine carboxypeptidase (2):
CHLRE_10g422150v5, CHLRE_13g567650v5

Protein homeostasis > proteolysis > serine-type peptidase activities > mitochondrion Clp-type protease complex (5):
CHLRE_16g682900v5, CHLRE_02g147850v5, CHLRE_16g663280v5, CHLRE_16g663350v5, CHLRE_12g510900v5

Protein homeostasis > proteolysis > serine-type peptidase activities > chloroplast Clp-type protease complex (7):
CHLRE_02g113700v5 CHLRE_03g204350v5 CHLRE_07g331500v5 CHLRE_12g486100v5 CHLRE_12g500950v5 CHLRE_14g619100v5 CHLRE_17g696400v5

Identifier: 19.4.2
Parent bin: Protein homeostasis > proteolysis
Child terms with annotated genes: Protein homeostasis > proteolysis > serine-type peptidase activities > S8-class protease (subtilisin) families (2); Protein homeostasis > proteolysis > serine-type peptidase activities > S9-class plastidial glutamyl peptidase (CGEP) (2); Protein homeostasis > proteolysis > serine-type peptidase activities > S10-class serine carboxypeptidase (SCPL) (8); Protein homeostasis > proteolysis > serine-type peptidase activities > S1-class protease (Deg) (14); Protein homeostasis > proteolysis > serine-type peptidase activities > S16-class protease (LON) (3); Protein homeostasis > proteolysis > serine-type peptidase activities > S49-class plastidial protease (SppA) (1); Protein homeostasis > proteolysis > serine-type peptidase activities > S54-class protease (RBL)) (8); Protein homeostasis > proteolysis > serine-type peptidase activities > S28-class serine carboxypeptidase (2); Protein homeostasis > proteolysis > serine-type peptidase activities > mitochondrion Clp-type protease complex (5); Protein homeostasis > proteolysis > serine-type peptidase activities > chloroplast Clp-type protease complex (7)
